Proline degradation in Emticicia oligotrophica DSM 17448

Genome GCF_000263195.1 (Bacteroidota); 2 of 2 orthologous groups present.

- AdhE, Succinate-semialdehyde dehydrogenase (COG1012; EC 1.2.1.16): EMTOL_RS02630 (WP_015027712.1, 454 aa), EMTOL_RS07160 (WP_015028605.1, 541 aa), EMTOL_RS07310 (WP_015028634.1, 520 aa), EMTOL_RS08930 (WP_015028950.1, 543 aa), EMTOL_RS11950 (WP_015029548.1, 507 aa), EMTOL_RS14575 (WP_052315431.1, 461 aa), EMTOL_RS16575 (WP_015030466.1, 508 aa)
- PutA, Proline dehydrogenase (COG0506; EC 1.5.5.2): EMTOL_RS14790 (WP_015030116.1, 401 aa)
